MapMan bin: RNA processing > pre-RNA splicing > U2-type-intron-specific major spliceosome > U5 small nuclear ribonucleoprotein particle (snRNP) > protein factor (SNU114/U5-116kDa)
Species: Solanum lycopersicum
Database: MapMan bin assignment (MapMan store resource 539)
Identifier: 16.1.1.4.2
Parent bin: RNA processing > pre-RNA splicing > U2-type-intron-specific major spliceosome > U5 small nuclear ribonucleoprotein particle (snRNP)

Genes assigned to this bin (1):
- LOC101252197 (110 kDa U5 small nuclear ribonucleoprotein component CLO)
